Biotin biosynthesis in Trematosphaeria pertusa

Class: Cofactor biosynthesis. Proteins placed by automatic annotation (unreviewed entries).

Other members. Genes: BU26DRAFT_484089 (A0A6A6IEE6)
